Menaquinone biosynthesis in Aliidiomarina iranensis

Class: Quinol/quinone metabolism. Proteins placed by automatic annotation (unreviewed entries).

Sub-pathway: menaquinol from 1,4-dihydroxy-2-naphthoate
Step 2 of 2: demethylmenaquinone methyltransferase (EC 2.1.1.163); 2-methoxy-6-polyprenyl-1,4-benzoquinol methylase (EC 2.1.1.201). Genes: ubiE (CWE08_10385, A0A432VRV9)
  a 2-demethylmenaquinol + S-adenosyl-L-methionine = a menaquinol + S-adenosyl-L-homocysteine + H(+) [RHEA:42640]
  a 2-methoxy-6-(all-trans-polyprenyl)benzene-1,4-diol + S-adenosyl-L-methionine = a 5-methoxy-2-methyl-3-(all-trans-polyprenyl)benzene-1,4-diol + S-adenosyl-L-homocysteine + H(+) [RHEA:28286]
